DNA replication in Flavihumibacter petaseus NBRC 106054

Class: Genetic information processing. Proteins placed by automatic annotation (unreviewed entries).

Member: ribonucleoside-diphosphate reductase (EC 1.17.4.1). Genes: nrdA (FPE01S_01_14830, A0A0E9MY13)
  a 2'-deoxyribonucleoside 5'-diphosphate + [thioredoxin]-disulfide + H2O = a ribonucleoside 5'-diphosphate + [thioredoxin]-dithiol [RHEA:23252]
Other members. Genes: nrdB (FPE01S_01_14820, A0A0E9MY93)
